AMP biosynthesis via de novo pathway in Flavisolibacter tropicus

Class: Purine metabolism. Proteins placed by automatic annotation (unreviewed entries).

Sub-pathway: AMP from IMP
Step 1 of 2: adenylosuccinate synthase (EC 6.3.4.4). Genes: purA (SY85_21040, A0A172TZS2)
  IMP + L-aspartate + GTP = N(6)-(1,2-dicarboxyethyl)-AMP + GDP + phosphate + 2 H(+) [RHEA:15753]
Step 2 of 2: adenylosuccinate lyase (EC 4.3.2.2). Genes: SY85_05640 (A0A172TSS9)
  N(6)-(1,2-dicarboxyethyl)-AMP = fumarate + AMP [RHEA:16853]
  (2S)-2-[5-amino-1-(5-phospho-beta-D-ribosyl)imidazole-4-carboxamido]succinate = 5-amino-1-(5-phospho-beta-D-ribosyl)imidazole-4-carboxamide + fumarate [RHEA:23920]
